A KEGG organism pathway
Organism: Equus przewalskii (Przewalski's horse) (Eukaryotes > Animals > Mammals > Perissodactyla)
Projected from a reference pathway through KEGG orthologs, so not all of it need apply to this organism.

Interactions and regulation (reference wiring, genes placed by orthology):
Key: -> activation, -| inhibition, => induced expression, =| repressed expression, --- binding, -+- dissociation, ..> indirect effect, -/- lost interaction, ... state change.
SLC7A5 --- SLC3A2
SLC38A9 -> LAMTOR1 group (LAMTOR1, LAMTOR2, LAMTOR3, LAMTOR4, LAMTOR5)
LAMTOR1 group -> the complex of RRAGA/RRAGB/103544841 [RRAGA_B] + RRAGC
ATP6V1A group (ATP6V1A, ATP6V1B1, ATP6V1B2, ATP6V1C1, ATP6V1C2, ATP6V1D, ATP6V1E1, ATP6V1E2, ATP6V1F, ATP6V1G1, ATP6V1G2, ATP6V1G3, ATP6V1H, 103548365 [ATPeV1G]) -> LAMTOR1 group
FNIP1/FNIP2 --- FLCN
the complex of FLCN + FNIP1/FNIP2 -> the complex of RRAGA/RRAGB/103544841 [RRAGA_B] + RRAGC
RRAGA/RRAGB/103544841 [RRAGA_B] --- RRAGC

Genes:
SLC7A5 (103541939): solute carrier family 7 member 5 [K13780]
SLC3A2 (103558960): solute carrier family 3 member 2 [K06519]
SLC38A9 (103560166): solute carrier family 38 member 9 [K14995]
ATP6V1A (103552845): ATPase H+ transporting V1 subunit [K02145; EC 7.1.2.2]
ATP6V1B1 (103564546): ATPase H+ transporting V1 subunit B1 [K02147]
ATP6V1B2 (103561145): ATPase H+ transporting V1 subunit B2 [K02147]
ATP6V1C1 (103565093): ATPase H+ transporting V1 subunit C1 [K02148]
ATP6V1C2 (103557399): ATPase H+ transporting V1 subunit C2 [K02148]
ATP6V1D (103562306): ATPase H+ transporting V1 subunit [K02149]
ATP6V1E1 (103559200): ATPase H+ transporting V1 subunit E1 [K02150]
ATP6V1E2 (103565438): ATPase H+ transporting V1 subunit E2 [K02150]
ATP6V1F (103544817): ATPase H+ transporting V1 subunit F [K02151]
ATP6V1G1 (103561344): ATPase H+ transporting V1 subunit G1 [K02152]
103548365: V-type proton ATPase subunit G 3-like [K02152]
ATP6V1G2 (103562465): ATPase H+ transporting V1 subunit G2 [K02152]
ATP6V1G3 (103556374): ATPase H+ transporting V1 subunit G3 [K02152]
ATP6V1H (103567788): ATPase H+ transporting V1 subunit H [K02144]
LAMTOR1 (103549332): late endosomal/lysosomal adaptor, MAPK and MTOR activator 1 [K20397]
LAMTOR2 (103548820): late endosomal/lysosomal adaptor, MAPK and MTOR activator 2 [K20398]
LAMTOR3 (103566932): late endosomal/lysosomal adaptor, MAPK and MTOR activator 3 [K04370]
LAMTOR4 (103555622): late endosomal/lysosomal adaptor, MAPK and MTOR activator 4 [K20399]
LAMTOR5 (103556175): late endosomal/lysosomal adaptor, MAPK and MTOR activator 5 [K16344]
FLCN (103566547): folliculin [K09594]
FNIP1 (103556572): folliculin interacting protein 1 [K20400]
FNIP2 (103552589): folliculin interacting protein 2 [K20401]
RRAGA (103557510): Ras related GTP binding [K16185]
103544841: ras-related GTP-binding protein B-like [K16185]
RRAGB (103543539): ras-related GTP-binding protein B-like [K16185]
RRAGC (103551230): Ras related GTP binding [K16186]

Name of this pathway: mTOR signaling pathway - Equus przewalskii (Przewalski's horse)
KEGG pathway epz04150
Class: Environmental Information Processing > Signal transduction
